Organism: Chromohalobacter marismortui. Proteins placed by automatic annotation (unreviewed entries).

Sub-pathway: protoheme from protoporphyrin-IX
Step 1 of 1: protoporphyrin ferrochelatase (EC 4.98.1.1); coproporphyrin ferrochelatase (EC 4.99.1.9). Genes: hemH (C8E00_102213, A0A4R7NRU4)
  heme b + 2 H(+) = protoporphyrin IX + Fe(2+) [RHEA:22584]
  Fe-coproporphyrin III + 2 H(+) = coproporphyrin III + Fe(2+) [RHEA:49572]

Not placed at a step:
Other members. Genes: C8E00_11061 (A0A4V3F490)

Pathway: protoheme biosynthesis (porphyrin-containing compound metabolism) in Chromohalobacter marismortui.
